Pathway: C5-Branched dibasic acid metabolism - Enterococcus lactis
KEGG pathway elac00660
Organism: Enterococcus lactis (Prokaryotes > Bacteria > Bacilli > Enterococcus)
Projected from a reference pathway through KEGG orthologs, so not all of it need apply to this organism.
Class: Metabolism > Carbohydrate metabolism

[Reactions]
* Pyruvate => (S)-2-Acetolactate. (S)-2-Acetolactate + CO2 <=> 2 Pyruvate (R00226, EC 2.2.1.6). Catalysed by acetolactate synthase I/II/III large subunit: alsS (I4Q40_04735).
* (S)-2-Acetolactate => (R)-Acetoin. (S)-2-Acetolactate <=> (R)-Acetoin + CO2 (R02948, EC 4.1.1.5). Catalysed by acetolactate decarboxylase: budA (I4Q40_04740).
